ZNF121: predicted functional interactions
Reactome functional interaction network. Organism: Homo sapiens.

- ZNF121 has a predicted functional interaction (classifier score) with GLI4 (0.92), VEZF1 (0.89), ZBTB47 (0.96), ZBTB48 (0.97), ZKSCAN8 (0.96), ZNF14 (0.91), ZNF142 (0.89), ZNF169 (0.93), ZNF286A (0.96), ZNF324B (0.96), ZNF44 (0.89), ZNF441 (0.89), ZNF442 (0.89), ZNF443 (0.88), ZNF467 (0.96), ZNF48 (0.96), ZNF517 (0.89), ZNF562 (0.92), ZNF563 (0.89), ZNF57 (0.89), ZNF586 (0.89), ZNF696 (0.89), ZNF70 (0.89), ZNF700 (0.88), ZNF709 (0.89), ZNF721 (0.89), ZNF791 (0.91), ZNF799 (0.88), ZNF823 (0.89), ZNF835 (0.96), ZNF837 (0.96).